# Photosynthesis > photophosphorylation > ATP synthase complex > assembly

Organism: Aquilegia oxysepala
Source: MapMan bin assignment (PLAZA 5.0)

Photosynthesis > photophosphorylation > ATP synthase complex > assembly > assembly factor (CGL160) (1):
Aqoxy1G02064

Photosynthesis > photophosphorylation > ATP synthase complex > assembly > assembly factor (BFA1) (1):
Aqoxy3G03517

Photosynthesis > photophosphorylation > ATP synthase complex > assembly > assembly factor (BFA3) (1):
Aqoxy5G01507

Identifier: 1.1.9.3
Parent bin: Photosynthesis > photophosphorylation > ATP synthase complex
Child terms with annotated genes: Photosynthesis > photophosphorylation > ATP synthase complex > assembly > assembly factor (CGL160) (1); Photosynthesis > photophosphorylation > ATP synthase complex > assembly > assembly factor (BFA1) (1); Photosynthesis > photophosphorylation > ATP synthase complex > assembly > assembly factor (BFA3) (1)
